L-cysteine biosynthesis I

Organism: Ricinus communis
Source: CastorbeanCyc enzyme list, placed on PMN pathways by enzyme name (computationally predicted pathway/genome database)

Reaction steps:
1. L-serine + acetyl-CoA => O-acetyl-L-serine + coenzyme A (EC 2.3.1.30; SERINE-O-ACETTRAN-RXN)
   enzyme: serine acetyltransferase, encoded by 29912.T000117, 29629.T000003, 29830.T000047
2. O-acetyl-L-serine + hydrogen sulfide => L-cysteine + acetate + H+ (EC 2.5.1.47; ACSERLY-RXN)
   enzyme: O-acetylserine sulfhydrylase, encoded by 30128.T000099, 30128.T000100, 30128.T000101, 30128.T000102, 30128.T000103, 30128.T000104, 29629.T000039, 29747.T000019, 29818.T000006, 33516.T000002, 29844.T000131, 27654.T000003

Genes (15): 29912.T000117, 29629.T000003, 29830.T000047, 30128.T000099, 30128.T000100, 30128.T000101, 30128.T000102, 30128.T000103, 30128.T000104, 29629.T000039, 29747.T000019, 29818.T000006, 33516.T000002, 29844.T000131, 27654.T000003

Identifier: CYSTSYN-PWY
Pathway class: L-cysteine Biosynthesis
Linked pathways: L-cysteine -> L-methionine biosynthesis I; L-serine -> L-serine biosynthesis I
Evidence in the reference record: experimental

Summary (from the reference record of this pathway):
Cysteine biosynthesis represents the final step of sulfate assimilatory reduction and the sole entry point of reduced sulfur into an organic form in plants. Serine provides the amino acid backbone for cysteine synthesis which proceeds via the acetyl-activated intermediate O-acetylserine. Cysteine is not only a protein constituent, but a substrate for methionine biosynthesis, and a precursor for the synthesis of essential molecules such as glutathione, thiamine, biotin and coenzyme A. Both enzymes and the whole pathway occur in plastids, cytosol, and mitochondria. There are possible cross-talk and compensation of cysteine biosynthesis among the three subcellular locations[PMID 17293560]. Regulation mechanisms (reviewed in[PMID 16386330]): SAT activity limits the rate of cysteine formation. The cytosolic SAT isoforms are feedback inhibited by cysteine. In addition, SAT activity is regulated via the cysteine synthase complex (CSC) which consists of a dimmer of homotrimer SAT and a homodimer OAS-TL. By forming the complex, SAT becomes active whereas OAS-TL becomes inactive. When sulfide is in limited supply and OAS accumulates, it triggers the dissociation of the CSC complex. Thus SAT becomes inactive and consequently the consumption of serine and acetyl-CoA stops. The Arabidopsis genome contains five SAT genes and nine OAS-TL genes. SAT1, 3 and 5 are the predominantly expressed isoforms. The high Km of SAT2 and 4 suggests these two isoforms not likely important for cysteine biosynthesis in vivo[PMID 15579666]. OAS-TL A1, B and C are the three most expressed OAS-TL genes and the activities of the three isoforms have been characterized[PMID 10940562].
